A KEGG organism pathway
Organism: Chlorobium phaeovibrioides (Prokaryotes > Bacteria > Chlorobiota > Chlorobium)
Genes are placed on KEGG's reference pathway by orthology. The organism may not use every step.

[Interactions and regulation (reference wiring, genes placed by orthology)]
* beta-Lactam antibiotics inhibits Cvib_1588 [mrcA], Cvib_1205 [mrdA], Cvib_1759 [ftsI] and the complex of Cvib_0733 [acrB]/Cvib_1642 [acrB] + Cvib_0732 [acrA] + Cvib_0059 [tolC] group (Cvib_0059 [tolC], Cvib_0550 [tolC], Cvib_0720 [tolC], Cvib_1100 [tolC], Cvib_1116 [tolC], Cvib_1644 [tolC], Cvib_0734 [oprM]).

[Genes]
* Cvib_0192: glycoside hydrolase, family 3 domain protein [K01207; EC 3.2.1.52]
* Cvib_1697: Beta-N-acetylhexosaminidase [K01207; EC 3.2.1.52]
* Cvib_0732: efflux transporter, RND family, MFP subunit [K03585]
* Cvib_0733: transporter, hydrophobe/amphiphile efflux-1 (HAE1) family [K18138]
* Cvib_1642: acriflavin resistance protein [K18138]
* Cvib_0734: RND efflux system, outer membrane lipoprotein, NodT family [K18139]
* Cvib_0059: outer membrane efflux protein [K12340]
* Cvib_0550: outer membrane efflux protein [K12340]
* Cvib_0720: outer membrane efflux protein [K12340]
* Cvib_1100: outer membrane efflux protein [K12340]
* Cvib_1116: outer membrane efflux protein [K12340]
* Cvib_1644: outer membrane efflux protein [K12340]
* Cvib_1588: penicillin-binding protein, 1A family [K05366; EC 2.4.99.28, 3.4.16.4]
* Cvib_1205: peptidoglycan glycosyltransferase [K05515; EC 3.4.16.4]
* Cvib_1759: Peptidoglycan glycosyltransferase [K03587; EC 3.4.16.4]

Name of this pathway: beta-Lactam resistance - Chlorobium phaeovibrioides
KEGG pathway pvi01501
Class: Human Diseases > Drug resistance: antimicrobial
